Pentose and glucuronate interconversions in Sungouiella intermedia
Subsystem of Candida_intermedia (sint-GEM), a genome-scale metabolic model of Sungouiella intermedia. It holds 14 reactions and 8 genes.

1. alcohol dehydrogenase (glycerol, NADP), EC 1.1.1.-, 1.1.1.21
   D-glyceraldehyde + H+ + NADPH -> glycerol + NADP(+)  (cytoplasm)
   Genes: YOR120W [Candida_intermedia@Seq_1351] or YHR104W [Candida_intermedia@Seq_2193] or YHR104W [Candida_intermedia@Seq_3482] or YHR104W [Candida_intermedia@Seq_4254] or YOR120W [Candida_intermedia@Seq_4948] or YOR120W [Candida_intermedia@Seq_5221]
   Evidence: PMID 12210903

2. aldehyde dehydrogenase (2-methylbutanol, NADP), EC 1.1.1.-, 1.1.1.2
   2-methylbutanal + H+ + NADPH -> 2-methylbutanol + NADP(+)  (cytoplasm)
   Genes: YOR120W [Candida_intermedia@Seq_1351] or YCR105W [Candida_intermedia@Seq_4456] or YCR105W [Candida_intermedia@Seq_461] or YOR120W [Candida_intermedia@Seq_4948] or YOR120W [Candida_intermedia@Seq_5221]
   Evidence: PMID 12210903, 12423374

3. aldehyde dehydrogenase (2-phenylethanol, NADP), EC 1.1.1.2
   H+ + NADPH + phenylacetaldehyde -> 2-phenylethanol + NADP(+)  (cytoplasm)
   Genes: YCR105W [Candida_intermedia@Seq_4456] or YCR105W [Candida_intermedia@Seq_461]
   Evidence: PMID 11742541, 12423374

4. aldehyde dehydrogenase (isoamyl alcohol, NADP), EC 1.1.1.2
   3-methylbutanal + H+ + NADPH -> isoamylol + NADP(+)  (cytoplasm)
   Genes: YCR105W [Candida_intermedia@Seq_4456] or YCR105W [Candida_intermedia@Seq_461]
   Evidence: PMID 11742541, 12423374

5. aldehyde dehydrogenase (isobutyl alcohol, NADP), EC 1.1.1.2
   H+ + isobutyraldehyde + NADPH -> isobutanol + NADP(+)  (cytoplasm)
   Genes: YCR105W [Candida_intermedia@Seq_4456] or YCR105W [Candida_intermedia@Seq_461]
   Evidence: PMID 11742541, 12423374

6. arabinose reductase, EC 1.1.1.-, 1.1.1.21
   H+ + L-arabinose + NADPH -> L-arabinitol + NADP(+)  (cytoplasm)
   Genes: YHR104W [Candida_intermedia@Seq_2193] or YHR104W [Candida_intermedia@Seq_3482] or YHR104W [Candida_intermedia@Seq_4254]

7. D-sorbitol dehydrogenase (D-fructose producing), EC 1.1.1.14
   D-glucitol + NAD -> D-fructose + H+ + NADH  (cytoplasm)
   Genes: YJR159W [Candida_intermedia@Seq_2189]

8. L-lactaldehyde:NADP+ 1-oxidoreductase, EC 1.1.1.-, 1.1.1.21, 1.1.1.265, 1.1.1.283
   H+ + methylglyoxal + NADPH -> (S)-lactaldehyde + NADP(+)  (cytoplasm)
   Genes: YHR104W [Candida_intermedia@Seq_2193] or YHR104W [Candida_intermedia@Seq_3482] or YGL039W [Candida_intermedia@Seq_3982] or YHR104W [Candida_intermedia@Seq_4254] or YGL039W [Candida_intermedia@Seq_5269]
   Evidence: PMID 12722185

9. L-sorbitol dehydrogenase (L-sorbose-producing), EC 1.1.1.14
   L-glucitol + NAD -> H+ + L-sorbose + NADH  (cytoplasm)
   Genes: YJR159W [Candida_intermedia@Seq_2189]

10. ribulose 5-phosphate 3-epimerase, EC 5.1.3.1
   D-ribulose 5-phosphate <-> D-xylulose 5-phosphate  (cytoplasm)
   Genes: YJL121C [Candida_intermedia@Seq_5197]
   Evidence: PMID 9032985

11. UTP-glucose-1-phosphate uridylyltransferase, EC 2.7.7.9
   D-glucose 1-phosphate + H+ + UTP <-> diphosphate + UDP-D-glucose  (cytoplasm)
   Genes: YKL035W [Candida_intermedia@Seq_4468]
   Evidence: PMID 7588797

12. xylose reductase, EC 1.1.1.-, 1.1.1.21
   D-xylose + H+ + NADPH -> NADP(+) + xylitol  (cytoplasm)
   Genes: YHR104W [Candida_intermedia@Seq_2193] or YHR104W [Candida_intermedia@Seq_3482] or YHR104W [Candida_intermedia@Seq_4254]

13. xylitol dehydrogenase (D-xyulose-forming), EC 1.1.1.9
   NAD + xylitol -> D-xylulose + H+ + NADH  (cytoplasm)
   Genes: YJR159W [Candida_intermedia@Seq_2189]

14. xylulokinase, EC 2.7.1.17
   ATP + D-xylulose -> ADP + D-xylulose 5-phosphate + H+  (cytoplasm)
   Genes: YGR194C [Candida_intermedia@Seq_2242]

Genes: YOR120W, YHR104W, YCR105W, YJR159W, YGL039W, YJL121C, YKL035W, YGR194C